Organism: Cellulomonas flavigena DSM 20109. Proteins placed by automatic annotation (unreviewed entries).

Member: glucose-1-phosphate adenylyltransferase (EC 2.7.7.27). Genes: glgC (Cfla_1690, D5UEC7)
  alpha-D-glucose 1-phosphate + ATP + H(+) = ADP-alpha-D-glucose + diphosphate [RHEA:12120]
Member: maltokinase (EC 2.7.1.175). Genes: Cfla_1095 (D5ULF7)
  D-maltose + ATP = alpha-maltose 1-phosphate + ADP + H(+) [RHEA:31915]
Other members. Genes: glgB (Cfla_1093, D5ULF5)

Pathway: glycogen biosynthesis (glycan biosynthesis) in Cellulomonas flavigena DSM 20109.
